Organism: Homo sapiens

Components:
UMAD1 (UBAP1-MVB12-associated (UMA)-domain containing protein 1, UniProt C9J7I0)
CHMP2A (Charged multivesicular body protein 2a, UniProt O43633)
CHMP1B (Charged multivesicular body protein 1b, UniProt Q7LBR1)
PDCD6IP (Programmed cell death 6-interacting protein, UniProt Q8WUM4)
CHMP6 (Charged multivesicular body protein 6, UniProt Q96FZ7)
TSG101 (Tumor susceptibility gene 101 protein, UniProt Q99816)
CHMP4A (Charged multivesicular body protein 4a, UniProt Q9BY43)
CHMP4B (Charged multivesicular body protein 4b, UniProt Q9H444)
CHMP1A (Charged multivesicular body protein 1a, UniProt Q9HD42)
CHMP5 (Charged multivesicular body protein 5, UniProt Q9NZZ3)
CHMP2B (Charged multivesicular body protein 2b, UniProt Q9UQN3)
CHMP3 (Charged multivesicular body protein 3, UniProt Q9Y3E7)

hu.MAP: huMAP3_08679.1
Evidence: machine learning method evidence used in automatic assertion (ECO:0008004)

Complex: Predicted complex CHMP1A-CHMP1B-CHMP2A-CHMP2B and others
Complex Portal accession: CPX-16550